# Ribosome - Thermus scotoductus
KEGG pathway tsc03010
Organism: Thermus scotoductus (Prokaryotes > Bacteria > Deinococcota > Thermus)
Genes are placed on KEGG's reference pathway by orthology. The organism may not use every step.
Class: Genetic Information Processing > Translation

## Genes
* rrsA (TSC_c03620): 16S ribosomal RNA [K01977]
* rrsB (TSC_c06510): 16S ribosomal RNA [K01977]
* rrlA (TSC_c01480): 23S ribosomal RNA [K01980]
* rrlB (TSC_c04660): 23S ribosomal RNA [K01980]
* rrfA (TSC_c01490): 5S ribosomal RNA [K01985]
* rrfB (TSC_c04650): 5S ribosomal RNA [K01985]
* rpsA (TSC_c23680): 30S ribosomal protein S1 [K02945]
* rpsB (TSC_c16950): 30S ribosomal protein S2 [K02967]
* rpsC (TSC_c22380): 30S ribosomal protein S3 [K02982]
* rpsD (TSC_c22180): 30S ribosomal protein S4 [K02986]
* rpsE (TSC_c22270): 30S ribosomal protein S5 [K02988]
* rpsF (TSC_c02220): 30S ribosomal protein S6 [K02990]
* rpsG (TSC_c22480): 30S ribosomal protein S7 [K02992]
* rpsH (TSC_c22300): 30S ribosomal protein S8 [K02994]
* rpsI (TSC_c21200): 30S ribosomal protein S9 [K02996]
* rpsJ (TSC_c22450): 30S ribosomal protein S10 [K02946]
* rpsK (TSC_c22190): 30S ribosomal protein S11 [K02948]
* rpsL (TSC_c22490): 30S ribosomal protein S12 [K02950]
* rpsM (TSC_c22200): 30S ribosomal protein S13 [K02952]
* rpsN (TSC_c22310): 30S ribosomal protein S14p/S29e [K02954]
* rpsO (TSC_c09650): 30S ribosomal protein S15 [K02956]
* rpsP (TSC_c13890): 30S ribosomal protein S16 [K02959]
* rpsQ (TSC_c22350): 30S ribosomal protein S17 [K02961]
* rpsR (TSC_c02240): 30S ribosomal protein S18 [K02963]
* rpsS (TSC_c22400): 30S ribosomal protein S19 [K02965]
* rpsT (TSC_c20870): 30S ribosomal protein S20 [K02968]
* rplA (TSC_c01790): 50S ribosomal protein L1 [K02863]
* rplB (TSC_c22410): 50S ribosomal protein L2 [K02886]
* rplC (TSC_c22440): 50S ribosomal protein L3 [K02906]
* rplD (TSC_c22430): 50S ribosomal protein L4/L1 family [K02926]
* rplE (TSC_c22320): 50S ribosomal protein L5 [K02931]
* rplF (TSC_c22290): 50S ribosomal protein L6 [K02933]
* rplI (TSC_c02250): 50S ribosomal protein L9 [K02939]
* rplJ (TSC_c01800): 50S ribosomal protein L10 [K02864]
* rplK (TSC_c01780): 50S ribosomal protein L11 [K02867]
* rplL (TSC_c01810): 50S ribosomal protein L7/L12 [K02935]
* rplM (TSC_c21190): 50S ribosomal protein L13 [K02871]
* rplN (TSC_c22340): 50S ribosomal protein L14 [K02874]
* rplO (TSC_c22250): 50S ribosomal protein L15 [K02876]
* rplP (TSC_c22370): 50S ribosomal protein L16 [K02878]
* rplQ (TSC_c22160): 50S ribosomal protein L17 [K02879]
* rplR (TSC_c22280): 50S ribosomal protein L18 [K02881]
* rplS (TSC_c13850): 50S ribosomal protein L19 [K02884]
* rplT (TSC_c08310): 50S ribosomal protein L20 [K02887]
* rplU (TSC_c03060): 50S ribosomal protein L21 [K02888]
* rplV (TSC_c22390): 50S ribosomal protein L22 [K02890]
* rplW (TSC_c22420): 50S ribosomal protein L23 [K02892]
* rplX (TSC_c22330): 50S ribosomal protein L24 [K02895]
* rplY (TSC_c19300): 50S ribosomal protein L25, Ctc-form [K02897]
* rpmA (TSC_c03070): 50S ribosomal protein L27 [K02899]
* rpmB (TSC_c24490): 50S ribosomal protein L28 [K02902]
* rpmC (TSC_c22360): 50S ribosomal protein L29 [K02904]
* rpmD (TSC_c22260): 50S ribosomal protein L30 [K02907]
* rpmE (TSC_c14400): 50S ribosomal protein L31 [K02909]
* rpmF (TSC_c05880): 50S ribosomal protein L32 [K02911]
* rpmG (TSC_c01750): 50S ribosomal protein L33 [K02913]
* rpmH (TSC_c05710): 50S ribosomal protein L34 [K02914]
* rpmI (TSC_c08290): 50S ribosomal protein L35 [K02916]
